# ABC transporters - Metamycoplasma equirhinis
KEGG pathway meqr02010
Organism: Metamycoplasma equirhinis (Prokaryotes > Bacteria > Mycoplasmatota > Metamycoplasma)
Genes are placed on KEGG's reference pathway by orthology. The organism may not use every step.
Class: Environmental Information Processing > Membrane transport

The ATP-binding cassette (ABC) transporters form one of the largest known protein families, and are widespread in bacteria, archaea, and eukaryotes. They couple ATP hydrolysis to active transport of a wide variety of substrates such as ions, sugars, lipids, sterols, peptides, proteins, and drugs. The structure of a prokaryotic ABC transporter usually consists of three components; typically two integral membrane proteins each having six transmembrane segments, two peripheral proteins that bind and hydrolyze ATP, and a periplasmic (or lipoprotein) substrate-binding protein. Many of the genes for the three components form operons as in fact observed in many bacterial and archaeal genomes. On the other hand, in a typical eukaryotic ABC transporter, the membrane spanning protein and the ATP-binding protein are fused, forming a multi-domain protein with the membrane-spanning domain (MSD) and the nucleotide-binding domain (NBD).

Interactions and regulation (reference wiring, genes placed by orthology)
- Orthophosphoric monoester is linked to the complex of phnC_1/phnC_2 + phnB + p37 (relation type not given).
- Spermidine/Putrescine is linked to the complex of JPM7_0270 [potA] + potB + potC (relation type not given).
- Maltose/Maltodextrin is linked to JPM7_1300 [msmX] (relation type not given).
- Galactose oligosaccharide/Cyclomaltodextrin/Maltodextrin is linked to JPM7_1300 [msmX] (relation type not given).
- Melibiose/Raffinose/Isomaltotriose is linked to JPM7_1300 [msmX] (relation type not given).
- Mannitol/D-Sorbitol is linked to JPM7_1300 [msmX] (relation type not given).
- Sucrose/Maltose/alpha,alpha-Trehalose is linked to JPM7_1300 [msmX] (relation type not given).
- Oligopeptide is linked to the complex of JPM7_2160 [oppD] + JPM7_2150 [oppC] + oppB (relation type not given).
- Cellobiose is linked to JPM7_1300 [msmX] (relation type not given).
- alpha-1,5-L-Arabinobiose/alpha-1,5-L-Arabinotriose/alpha-1,5-L-Arabinotetraose is linked to JPM7_1300 [msmX] (relation type not given).
- Chitobiose is linked to JPM7_1300 [msmX] (relation type not given).
- D-Glucose/D-Mannose is linked to JPM7_1300 [msmX] (relation type not given).
- Biotin is linked to the complex of JPM7_3140 [ecfT] + JPM7_3160 [ecfA1] + JPM7_3150 [ecfA2] (relation type not given).

Genes
- potC (JPM7_0250): spermidine/putrescine transport system permease protein PotC [K11070]
- potB (JPM7_0260): spermidine/putrescine transport system permease protein PotB [K11071]
- JPM7_0270: hypothetical protein [K11072; EC 7.6.2.11]
- JPM7_1300: putative ABC transporter ATP-binding protein MG187 homolog [K10112; EC 7.5.2.-]
- p37 (JPM7_0800): high affinity transport system protein p37 [K02044]
- phnB (JPM7_0790): ABC transporter permease [K02042]
- phnC_1 (JPM7_0840): ABC transporter ATP-binding protein [K02041; EC 7.3.2.2]
- phnC_2 (JPM7_1490): phosphonates import ATP-binding protein PhnC [K02041; EC 7.3.2.2]
- oppB (JPM7_2820): peptide ABC transporter permease [K15581]
- JPM7_2150: hypothetical protein [K15582]
- JPM7_2160: ABC transporter ATP-binding protein [K15583]
- JPM7_3140: ABC transporter permease [K16785]
- JPM7_3160: hypothetical protein [K16786; EC 7.-.-.-]
- JPM7_3150: hypothetical protein [K16787; EC 7.-.-.-]
- JPM7_1020: hypothetical protein [K11051]
- JPM7_1030: methionine ABC transporter ATP-binding protein [K11050]
- JPM7_5250: multidrug ABC transporter ATP-binding protein [K18891]
- JPM7_5240: putative ABC transporter ATP-binding protein [K18888]
